Secondary metabolism > terpenoids > carotenoid biosynthesis > carotenes > lycopene epsilon cyclase (LCY-e)
Aquilegia oxysepala, MapMan bin assignment (PLAZA 5.0)

Identifier: 9.1.6.1.5
Parent bin: Secondary metabolism > terpenoids > carotenoid biosynthesis > carotenes

Genes assigned to this bin (1):
- Aqoxy7G01155
